Organism: Anthoceros agrestis
Source: MapMan bin assignment (PLAZA 5.0)

Small GTPase (2):
AagrBONN_evm.TU.Sc2ySwM_117.314, AagrBONN_evm.TU.Sc2ySwM_228.4575

Nucleotide exchange factor (1):
AagrBONN_evm.TU.Sc2ySwM_368.655

Canonical effector (1):
AagrBONN_evm.TU.Sc2ySwM_368.142

MON1-CCZ1 nucleotide exchange factor complex (3):
AagrBONN_evm.TU.Sc2ySwM_117.1231, AagrBONN_evm.TU.Sc2ySwM_117.2271, AagrBONN_evm.TU.Sc2ySwM_228.3586

MapMan bin: Vesicle trafficking > post-Golgi trafficking > vesicle tethering > RAB5-RAB7-dependent pathway
Identifier: 22.3.4.5
Parent bin: Vesicle trafficking > post-Golgi trafficking > vesicle tethering
Child terms with annotated genes: Vesicle trafficking > post-Golgi trafficking > vesicle tethering > RAB5-RAB7-dependent pathway > small GTPase (RAB5) (2); Vesicle trafficking > post-Golgi trafficking > vesicle tethering > RAB5-RAB7-dependent pathway > RAB5 nucleotide exchange factor (VPS9) (1); Vesicle trafficking > post-Golgi trafficking > vesicle tethering > RAB5-RAB7-dependent pathway > RAB5 canonical effector (EREX) (1); Vesicle trafficking > post-Golgi trafficking > vesicle tethering > RAB5-RAB7-dependent pathway > MON1-CCZ1 RAB7 nucleotide exchange factor complex (3)
